MapMan bin: Chromatin organisation > histone chaperone activities > FACT histone chaperone complex > component SPT16
Species: Allium sativum
Database: MapMan bin assignment (PLAZA 5.0)
Identifier: 12.2.2.1
Parent bin: Chromatin organisation > histone chaperone activities > FACT histone chaperone complex

Genes assigned to this bin (6):
- Asa5G01647
- Asa6G05699
- Asa5G05487
- Asa0G00501
- Asa5G01646
- Asa0G00502
